CISH
Organism: Homo sapiens
Evidence: text mining, prediction, high-throughput screens or automatic expansion of pathway diagrams; not curated as such by hand
Identifier: Q9NSE2
Protein name: Cytokine-inducible SH2-containing protein

Text-mined or predicted regulation:
- EGR1 (Early growth response protein 1) induces transcription of CISH [ExTRI, PAZAR, DoRothEA confidence D; PMID 10319325, 19798679, 20506119]
- NFKB1 complex induces transcription of CISH [ExTRI; PMID 1401924, 16279946, 9520467]
- NFKB1+NFKB2 complex induces transcription of CISH [ExTRI; PMID 1401924, 16279946, 9520467]
- NFKB1+REL complex induces transcription of CISH [ExTRI; PMID 1401924, 16279946, 9520467]
- NFKB1+RELA complex induces transcription of CISH [ExTRI; PMID 1401924, 16279946, 9520467]
- NFKB1+RELB complex induces transcription of CISH [ExTRI; PMID 1401924, 16279946, 9520467]
- NFKB2 complex induces transcription of CISH [ExTRI; PMID 1401924, 16279946, 9520467]
- NFKB2+REL complex induces transcription of CISH [ExTRI; PMID 1401924, 16279946, 9520467]
- NFKB2+RELA complex induces transcription of CISH [ExTRI; PMID 1401924, 16279946, 9520467]
- NFKB2+RELB complex induces transcription of CISH [ExTRI; PMID 1401924, 16279946, 9520467]
- REL complex induces transcription of CISH [ExTRI; PMID 1401924, 16279946, 9520467]
- RELA complex induces transcription of CISH [ExTRI; PMID 1401924, 16279946, 9520467]
- RELA+RELB complex induces transcription of CISH [ExTRI; PMID 1401924, 16279946, 9520467]
- RELB complex induces transcription of CISH [ExTRI; PMID 1401924, 16279946, 9520467]
- REL+RELA complex induces transcription of CISH [ExTRI; PMID 1401924, 16279946, 9520467]
- REL+RELB complex induces transcription of CISH [ExTRI; PMID 1401924, 16279946, 9520467]
- SP1 (Transcription factor Sp1) induces transcription of CISH [ExTRI; PMID 14644509, 17625116, 8411351]
- CEBPB (CCAAT/enhancer-binding protein beta) induces transcription of CISH [ExTRI; PMID 18182446, 24341438]
- CREM (cAMP-responsive element modulator) induces transcription of CISH [ExTRI; PMID 16443828]
- CTCF (Transcriptional repressor CTCF) induces transcription of CISH [ENCODE-proximal, ExTRI, PAZAR, DoRothEA confidence D; PMID 19129223]
- DBP (D site-binding protein) induces transcription of CISH [ExTRI; PMID 3864995]
- DNMT1 (DNA (cytosine-5)-methyltransferase 1) induces transcription of CISH [ExTRI; PMID 15691336]
- EGR2 (E3 SUMO-protein ligase EGR2) induces transcription of CISH [ExTRI; PMID 20506119]
- ESR1 (Estrogen receptor) induces transcription of CISH [ENCODE-proximal, ExTRI, PAZAR, DoRothEA confidence D; PMID 9520467]
- FOSB+JUN complex induces transcription of CISH [ExTRI; PMID 16443828]
- FOSB+JUNB complex induces transcription of CISH [ExTRI; PMID 16443828]
- FOSB+JUND complex induces transcription of CISH [ExTRI; PMID 16443828]
- FOSL1+JUN complex induces transcription of CISH [ExTRI; PMID 16443828]
- FOSL1+JUNB complex induces transcription of CISH [ExTRI; PMID 16443828]
- FOSL1+JUND complex induces transcription of CISH [ExTRI; PMID 16443828]
- FOSL2+JUN complex induces transcription of CISH [ExTRI; PMID 16443828]
- FOSL2+JUNB complex induces transcription of CISH [ExTRI; PMID 16443828]
- FOSL2+JUND complex induces transcription of CISH [ExTRI; PMID 16443828]
- FOS+JUN complex induces transcription of CISH [ExTRI; PMID 16443828]
- FOS+JUNB complex induces transcription of CISH [ExTRI; PMID 16443828]
- FOS+JUND complex induces transcription of CISH [ExTRI; PMID 16443828]
- GATA4 (Transcription factor GATA-4) induces transcription of CISH [ExTRI; PMID 18577233]
- GTF2I (General transcription factor II-I) induces transcription of CISH [ExTRI; PMID 22970219]
- GTF2IRD1 (General transcription factor II-I repeat domain-containing protein 1) induces transcription of CISH [ExTRI; PMID 22970219]
- HIF1A (Hypoxia-inducible factor 1-alpha) induces transcription of CISH [ExTRI; PMID 16507742]
- HOXA10 (Homeobox protein Hox-A10) induces transcription of CISH [ExTRI; PMID 21454682]
- HOXA13 (Homeobox protein Hox-A13) induces transcription of CISH [ExTRI; PMID 17304517]
- HR (Lysine-specific demethylase hairless) induces transcription of CISH [ExTRI; PMID 9129017]
- IRF3 (Interferon regulatory factor 3) induces transcription of CISH [ExTRI; PMID 16219795]
- JUN complex induces transcription of CISH [ExTRI; PMID 16443828]
- JUNB complex induces transcription of CISH [ExTRI; PMID 16443828]
- JUNB+JUND complex induces transcription of CISH [ExTRI; PMID 16443828]
- JUND complex induces transcription of CISH [ExTRI; PMID 16443828]
- JUN+JUNB complex induces transcription of CISH [ExTRI; PMID 16443828]
- JUN+JUND complex induces transcription of CISH [ExTRI; PMID 16443828]
- MAZ (Myc-associated zinc finger protein) induces transcription of CISH [ExTRI; PMID 18252774]
- MYB (Transcriptional activator Myb) induces transcription of CISH [GEREDB; PMID 19036881]
- NFAT5 (Nuclear factor of activated T-cells 5) induces transcription of CISH [ExTRI; PMID 21757659]
- NFE2L2 (Nuclear factor erythroid 2-related factor 2) induces transcription of CISH [ExTRI; PMID 23041549]
- NR1H4 (Bile acid receptor) induces transcription of CISH [ExTRI; PMID 22817871]
- NRL (Neural retina-specific leucine zipper protein) induces transcription of CISH [ExTRI; PMID 21673114]
- PAX3 (Paired box protein Pax-3) induces transcription of CISH [ExTRI; PMID 18308300]
- SATB1 (DNA-binding protein SATB1) induces transcription of CISH [ExTRI; PMID 18722016]
- TCF3 (Transcription factor E2-alpha) induces transcription of CISH [ExTRI; PMID 3864995]
- ZFPM2 (Zinc finger protein ZFPM2) induces transcription of CISH [ExTRI; PMID 18577233]
- ZNF148 (Zinc finger protein 148) induces transcription of CISH [ExTRI; PMID 18250154]
- Transcription factors without a cited paper, each regulates transcription of CISH: CEBPA, FOXA1, GATA3, HNF4A, MITF, TFAP2C [PAZAR, DoRothEA confidence D]; EP300 [ENCODE-distal]; GATA1, RAD21 [ENCODE-proximal]